AGORA2 Peptoniphilus obesi ph1: Ubiquinone and other terpenoid-quinone biosynthesis
Organism: Peptoniphilus obesi ph1
12 reactions.
Reactions are grouped by the subsystem they have in other AGORA2 strains.

reaction | equation | compartment | EC | gene rule | PMID
HBZOPT: Hydroxybenzoate octaprenyltransferase | 4-hydroxybenzoate + all-trans-Octaprenyl diphosphate → 3-Octaprenyl-4-hydroxybenzoate + Diphosphate | cytoplasm | 2.5.1.39 | - | -
OPHBDC: Octaprenyl-hydroxybenzoate decarboxylase | 3-Octaprenyl-4-hydroxybenzoate + H+ → 2-Octaprenylphenol + CO2 | cytoplasm | 4.1.1.- | - | -
OPHHX3: 2-Octaprenylphenol hydroxylase (anaerobic) | 2-Octaprenylphenol + 2 ATP + 3 H2O + NAD+ → 2-Octaprenyl-6-hydroxyphenol + 2 ADP + 3 H+ + NADH + 2 phosphate | cytoplasm | - | - | -
OHPHM: 2-octaprenyl-6-hydroxyphenol methylase | 2-Octaprenyl-6-hydroxyphenol + S-Adenosyl-L-methionine → 2-Octaprenyl-6-methoxyphenol + S-Adenosyl-L-homocysteine + H+ | cytoplasm | 2.1.1.222, 2.1.1.64 | - | -
OMPHHX3: 2-octaprenyl-6-methoxyphenol hydroxylase (anaerobic) | 2-Octaprenyl-6-methoxyphenol + 2 ATP + 3 H2O + NAD+ → 2-Octaprenyl-6-methoxy-1,4-benzoquinol + 2 ADP + 3 H+ + NADH + 2 phosphate | cytoplasm | 1.14.13.- | - | -
OMBZLM: 2-Octaprenyl-6-methoxy-benzoquinol methylase | 2-Octaprenyl-6-methoxy-1,4-benzoquinol + S-Adenosyl-L-methionine → 2-Octaprenyl-3-methyl-6-methoxy- 1,4-benzoquinol + S-Adenosyl-L-homocysteine + H+ | cytoplasm | 2.1.1.201 | - | -
OMMBLHX3: 2-Octaprenyl-3-methyl-6-methoxy-1,4-benzoquinol hydroxylase (anaerobic) | 2-Octaprenyl-3-methyl-6-methoxy- 1,4-benzoquinol + 2 ATP + 3 H2O + NAD+ → 2-Octaprenyl-3-methyl-5-hydroxy-6-methoxy-1,4-benzoquinol + 2 ADP + 3 H+ + NADH + 2 phosphate | cytoplasm | 1.14.13.- | - | -
DMQMT: 3-Dimethylubiquinonol 3-methyltransferase | 2-Octaprenyl-3-methyl-5-hydroxy-6-methoxy-1,4-benzoquinol + S-Adenosyl-L-methionine → S-Adenosyl-L-homocysteine + H+ + Ubiquinol-8 | cytoplasm | 2.1.1.64 | - | -
AMMQT7rev: S-adenosylmethione:2-demthylmenaquinone methyltransferase (menaquinone 7), reversed | S-Adenosyl-L-homocysteine + H+ + Menaquinone 7 → 2-Demethylmenaquinone 7 + S-Adenosyl-L-methionine | cytoplasm | 2.1.1.163 | - | -
DHNAOT7: 1,4-dihydroxy-2-naphthoate polyprenyltransferase | 2-Demethylmenaquinone 7 + CO2 + NADH + Diphosphate → 1,4-Dihydroxy-2-naphthoate + all-trans-Heptaprenyl diphosphate + NAD+ | cytoplasm | 2.5.1.74 | - | -
DHNAOT4: 1,4-dihydroxy-2-naphthoate octaprenyltransferase | 1,4-Dihydroxy-2-naphthoate + H+ + all-trans-Octaprenyl diphosphate → 2-Demethylmenaquinol 8 + CO2 + Diphosphate | cytoplasm | 2.5.1.74 | - | -
AMMQLT8: S-adenosylmethione:2-demthylmenaquinole methyltransferase (menaquinone 8) | 2-Demethylmenaquinol 8 + S-Adenosyl-L-methionine → S-Adenosyl-L-homocysteine + H+ + Menaquinol 8 | cytoplasm | 2.1.1.163 | - | -